Organism: Psychrobacter pasteurii. Proteins placed by automatic annotation (unreviewed entries).

Sub-pathway: N-formimidoyl-L-glutamate from L-histidine
Step 1 of 3: histidine ammonia-lyase (EC 4.3.1.3). Genes: hutH (A1019T_01434, A0A1R4EG63)
  L-histidine = trans-urocanate + NH4(+) [RHEA:21232]
Step 2 of 3: urocanate hydratase (EC 4.2.1.49). Genes: hutU (A1019T_01432, A0A1R4EG68)
  4-imidazolone-5-propanoate = trans-urocanate + H2O [RHEA:13101]
Step 3 of 3: imidazolonepropionase (EC 3.5.2.7). Genes: hutI (A1019T_01436, A0A1R4EG46)
  4-imidazolone-5-propanoate + H2O = N-formimidoyl-L-glutamate [RHEA:23660]

Sub-pathway: L-glutamate from N-formimidoyl-L-glutamate (hydrolase route)
Step 1 of 1: formimidoylglutamase (EC 3.5.3.8). Genes: hutG (A1019T_01435, A0A1R4EG42)
  N-formimidoyl-L-glutamate + H2O = formamide + L-glutamate [RHEA:22492]

Pathway: L-histidine degradation into L-glutamate (amino-acid degradation) in Psychrobacter pasteurii.
